MapMan bin: Protein modification > phosphorylation > atypical protein kinase (ABC1)
Species: Gossypium hirsutum
Database: MapMan bin assignment (PLAZA 5.0)
Identifier: 18.4.22
Parent bin: Protein modification > phosphorylation

Genes assigned to this bin (42):
Gohir.A06G110600, Gohir.A08G020708, Gohir.D06G169400, Gohir.A05G065300, Gohir.D06G114500, Gohir.D07G170800, Gohir.A05G062200, Gohir.D10G190600, Gohir.A10G183600, Gohir.A05G401000, Gohir.A09G070800, Gohir.D08G031300, Gohir.D05G064700, Gohir.D03G045200, Gohir.D09G197000, Gohir.D10G022800, Gohir.A02G133800, Gohir.D09G197066, Gohir.A06G163900, Gohir.D04G014800, Gohir.A07G169400, Gohir.A10G022000, Gohir.D05G068400, Gohir.A05G404300, Gohir.A10G206900,
Gohir.A07G158600, Gohir.A09G202900, Gohir.D04G011400, Gohir.A05G066000, Gohir.D09G070500, Gohir.D11G110800, Gohir.D07G175800, Gohir.D09G246000, Gohir.D05G067900, Gohir.D10G215000, Gohir.D07G057700, Gohir.A08G020700, Gohir.D06G105800, Gohir.A07G169878, Gohir.A11G105900, Gohir.A09G245100, Gohir.A06G104000
